Organism: Lactococcus termiticola. Proteins placed by automatic annotation (unreviewed entries).

Sub-pathway: sn-glycerol 3-phosphate from glycerol
Step 1 of 1: glycerol kinase (EC 2.7.1.30). Genes: glpK (NtB2_00395, A0A2R5HDX3)
  glycerol + ATP = sn-glycerol 3-phosphate + ADP + H(+) [RHEA:21644]

Pathway: glycerol degradation via glycerol kinase pathway (polyol metabolism) in Lactococcus termiticola.
